glycine betaine biosynthesis III (plants)

Organism: Zea mays HP301
Source: MaizeGDB_E2P2_HP301 E2P2 pathway table (computationally predicted pathway/genome database)

Identifier: PWY1F-353
Synonyms: glycine betaine biosynthesis
Pathway class: Betaine Biosynthesis
Linked pathways: choline -> choline biosynthesis I
Evidence in the reference record: computational

Summary (from the reference record of this pathway):
General background Glycine betaine (N,N,N-trimethylglycine) is a very efficient osmolyte found in a wide range of bacteria and plants, where it is accumulated at high cytoplasmic concentrations in response to osmotic stress, to act as an osmoprotectant. In addition to its osmoprotectant activity, glycine betaine is also a potent protectant against mutagenic compounds [PMID 12730887, 15802867] and radiation-induced damage [PMID 12841603]. Glycine betaine can either be taken up directly from the environment, or synthesized. A common biosynthesis pathway for glycine betaine is from choline, utilizing a two-step pathway with betaine aldehyde as intermediate. This pathway is conserved in bacteria and plants, but shows divergence in the enzymes involved. Gram-negative bacteria, Gram-positive bacteria and higher plants all use a betaine aldehyde dehydrogenase (EC 1.2.1.8) to catalyze the conversion of betaine aldehyde to glycine betaine. The choline-to-betaine aldehyde reaction, however, is divergent: Gram-negative bacteria such as E. coli, Pseudomonas aeruginosa, and Synorhizobium meliloti utilize a choline dehydrogenase (EC 1.1.99.1) (see glycine betaine biosynthesis I (Gram-negative bacteria)), Gram-positive bacteria, such as Bacillus subtilis, use an alcohol dehydrogenase (EC 1.1.1.1) (see glycine betaine biosynthesis II (Gram-positive bacteria)), while high plants use a choline monooxygenase (EC 1.14.15.7) (this pathway). Certain Gram-positive bacteria, such as Arthrobacter pascens and Arthrobacter globiformis, as well as the fungus Cylindrocarpon didymun, use yet another enzyme to catalyze this conversion: they use a soluble choline oxidase that catalyzes both steps (see choline degradation II). There exists at least one more variation for the synthesis of glycine betaine, which is found in several halotolerant bacteria. The pathway was found in Halorhodospira halochloris (previously known as Ectothiorhodospira halochloris) and several other organisms, which synthesize glycine betaine from glycine through a series of methylation reactions [PMID 10896953] (see glycine betaine biosynthesis IV (from glycine)). However, since methylation reactions are among the most energy-consuming processes in nature (the regeneration of one active methyl group of S-adenosylmethionine costs the cell 12 ATP equivalents), it is not surprising that this pathway is less common. About this pathway Glycine betain biosynthesis in plants differs from that in bacteria and animal. Plants convert choline to betaine aldehyde by the activity of choline monooxygenase, a Rieske type iron-sulfur-containing enzyme, whereas bacteria and animals catalyze this reaction utilizing either choline dehydrogenase or choline oxidase. The two enzymes of this pathway have been characterized in plants including spinach and sugar beet. Arabidopsis is generally considered a non-glycine betaine accumulating plant [PMID 12192001], yet data suggests the endogenous glycine betaine level can be induced by cold acclimation and water stress [PMID 11378169].

Steps:
1. choline + dioxygen + 2 reduced ferredoxin [iron-sulfur] cluster + 2 H+ => betaine aldehyde hydrate + H2O + 2 oxidized ferredoxin [iron-sulfur] cluster (EC 1.14.15.7; RXN1F-357)
   enzyme: choline monooxygenase, encoded by Zm00027ab278070
2. betaine aldehyde hydrate <=> betaine aldehyde + H2O (RXN-6268; spontaneous)
3. betaine aldehyde + NAD+ + H2O => 2 H+ + glycine betaine + NADH (EC 1.2.1.8; BADH-RXN)
   enzyme: betaine-aldehyde dehydrogenase, encoded by Zm00027ab042190, Zm00027ab109840, Zm00027ab131120, Zm00027ab181500, Zm00027ab211040, Zm00027ab283370, Zm00027ab431160

Genes (8): Zm00027ab278070, Zm00027ab042190, Zm00027ab109840, Zm00027ab131120, Zm00027ab181500, Zm00027ab211040, Zm00027ab283370, Zm00027ab431160
